Pathway: Fatty acid degradation - Glycocaulis alkaliphilus
KEGG pathway gak00071
Organism: Glycocaulis alkaliphilus (Prokaryotes > Bacteria > Alphaproteobacteria > Glycocaulis)
Genes are placed on KEGG's reference pathway by orthology. The organism may not use every step.
Only part of this genome's gene assignments is listed here.
Class: Metabolism > Lipid metabolism

beta-Oxidation (module M00087, complete in this genome)
Step 1: Palmitoyl-CoA => trans-Hexadec-2-enoyl-CoA. Palmitoyl-CoA + FAD <=> trans-Hexadec-2-enoyl-CoA + FADH2 (R01279, EC 1.3.8.7, 1.3.8.8, 1.3.99.-). Catalysed by acyl-CoA dehydrogenase: X907_0026, X907_0940; long-chain-acyl-CoA dehydrogenase: X907_2250; acyl-CoA dehydrogenase: X907_2588.
Step 2: trans-Hexadec-2-enoyl-CoA <=> (S)-3-Hydroxyhexadecanoyl-CoA. (S)-3-Hydroxyhexadecanoyl-CoA <=> trans-Hexadec-2-enoyl-CoA + H2O (R04738, EC 4.2.1.17). Catalysed by enoyl-CoA hydratase: X907_0612; 3-hydroxyacyl-CoA dehydrogenase / enoyl-CoA hydratase / 3-hydroxybutyryl-CoA epimerase: X907_2246.
Step 3: (S)-3-Hydroxyhexadecanoyl-CoA <=> 3-Oxopalmitoyl-CoA. (S)-3-Hydroxyhexadecanoyl-CoA + NAD+ <=> 3-Oxopalmitoyl-CoA + NADH + H+ (R04737, EC 1.1.1.35). Catalysed by 3-hydroxyacyl-CoA dehydrogenase / enoyl-CoA hydratase / 3-hydroxybutyryl-CoA epimerase: X907_2246.
Step 4: 3-Oxopalmitoyl-CoA <=> Tetradecanoyl-CoA + Acetyl-CoA. Tetradecanoyl-CoA + Acetyl-CoA <=> CoA + 3-Oxopalmitoyl-CoA (R03991, EC 2.3.1.16). Catalysed by acetyl-CoA acyltransferase: X907_0700, X907_1232.
Step 5: Tetradecanoyl-CoA => trans-Tetradec-2-enoyl-CoA. Tetradecanoyl-CoA + FAD <=> trans-Tetradec-2-enoyl-CoA + FADH2 (R03990, EC 1.3.8.7, 1.3.8.8, 1.3.99.-). Catalysed by acyl-CoA dehydrogenase: X907_0026, X907_0940; long-chain-acyl-CoA dehydrogenase: X907_2250; acyl-CoA dehydrogenase: X907_2588.
Step 6: trans-Tetradec-2-enoyl-CoA <=> (S)-3-Hydroxytetradecanoyl-CoA. (S)-3-Hydroxytetradecanoyl-CoA <=> trans-Tetradec-2-enoyl-CoA + H2O (R04740, EC 4.2.1.17). Catalysed by enoyl-CoA hydratase: X907_0612; 3-hydroxyacyl-CoA dehydrogenase / enoyl-CoA hydratase / 3-hydroxybutyryl-CoA epimerase: X907_2246.
Step 7: (S)-3-Hydroxytetradecanoyl-CoA <=> 3-Oxotetradecanoyl-CoA. (S)-3-Hydroxytetradecanoyl-CoA + NAD+ <=> 3-Oxotetradecanoyl-CoA + NADH (R04739, EC 1.1.1.35). Catalysed by 3-hydroxyacyl-CoA dehydrogenase / enoyl-CoA hydratase / 3-hydroxybutyryl-CoA epimerase: X907_2246.
Step 8: 3-Oxotetradecanoyl-CoA <=> Lauroyl-CoA + Acetyl-CoA. Lauroyl-CoA + Acetyl-CoA <=> CoA + 3-Oxotetradecanoyl-CoA (R03858, EC 2.3.1.16). Catalysed by acetyl-CoA acyltransferase: X907_0700, X907_1232.
Step 9: Lauroyl-CoA => 2-trans-Dodecenoyl-CoA. Lauroyl-CoA + FAD <=> 2-trans-Dodecenoyl-CoA + FADH2 (R03857, EC 1.3.8.7, 1.3.8.8, 1.3.99.-). Catalysed by acyl-CoA dehydrogenase: X907_0026, X907_0940; long-chain-acyl-CoA dehydrogenase: X907_2250; acyl-CoA dehydrogenase: X907_2588.
Step 10: 2-trans-Dodecenoyl-CoA <=> (S)-3-Hydroxydodecanoyl-CoA. (S)-3-Hydroxydodecanoyl-CoA <=> 2-trans-Dodecenoyl-CoA + H2O (R04170, EC 4.2.1.17). Catalysed by enoyl-CoA hydratase: X907_0612; 3-hydroxyacyl-CoA dehydrogenase / enoyl-CoA hydratase / 3-hydroxybutyryl-CoA epimerase: X907_2246.
Step 11: (S)-3-Hydroxydodecanoyl-CoA <=> 3-Oxododecanoyl-CoA. (S)-3-Hydroxydodecanoyl-CoA + NAD+ <=> 3-Oxododecanoyl-CoA + NADH + H+ (R04741, EC 1.1.1.35). Catalysed by 3-hydroxyacyl-CoA dehydrogenase / enoyl-CoA hydratase / 3-hydroxybutyryl-CoA epimerase: X907_2246.
Step 12: 3-Oxododecanoyl-CoA <=> Decanoyl-CoA + Acetyl-CoA. Decanoyl-CoA + Acetyl-CoA <=> CoA + 3-Oxododecanoyl-CoA (R04742, EC 2.3.1.16). Catalysed by acetyl-CoA acyltransferase: X907_0700, X907_1232.
Step 13: Decanoyl-CoA => trans-Dec-2-enoyl-CoA. Decanoyl-CoA + FAD <=> trans-Dec-2-enoyl-CoA + FADH2 (R04754, EC 1.3.8.7, 1.3.8.8, 1.3.99.-). Catalysed by acyl-CoA dehydrogenase: X907_0026, X907_0940; long-chain-acyl-CoA dehydrogenase: X907_2250; acyl-CoA dehydrogenase: X907_2588.
Step 14: trans-Dec-2-enoyl-CoA <=> (S)-Hydroxydecanoyl-CoA. (S)-Hydroxydecanoyl-CoA <=> trans-Dec-2-enoyl-CoA + H2O (R04744, EC 4.2.1.17). Catalysed by enoyl-CoA hydratase: X907_0612; 3-hydroxyacyl-CoA dehydrogenase / enoyl-CoA hydratase / 3-hydroxybutyryl-CoA epimerase: X907_2246.
Step 15: (S)-Hydroxydecanoyl-CoA <=> 3-Oxodecanoyl-CoA. Reaction R04743.
Step 16: 3-Oxodecanoyl-CoA <=> Octanoyl-CoA + Acetyl-CoA. Octanoyl-CoA + Acetyl-CoA <=> CoA + 3-Oxodecanoyl-CoA (R03778, EC 2.3.1.16). Catalysed by acetyl-CoA acyltransferase: X907_0700, X907_1232.
Step 17: Octanoyl-CoA => trans-Oct-2-enoyl-CoA. Octanoyl-CoA + FAD <=> trans-Oct-2-enoyl-CoA + FADH2 (R03777, EC 1.3.8.7, 1.3.8.8, 1.3.99.-). Catalysed by acyl-CoA dehydrogenase: X907_0026, X907_0940; long-chain-acyl-CoA dehydrogenase: X907_2250; acyl-CoA dehydrogenase: X907_2588.
Step 18: trans-Oct-2-enoyl-CoA <=> (S)-3-Hydroxyoctanoyl-CoA. (S)-3-Hydroxyoctanoyl-CoA <=> trans-Oct-2-enoyl-CoA + H2O (R04746, EC 4.2.1.17). Catalysed by enoyl-CoA hydratase: X907_0612; 3-hydroxyacyl-CoA dehydrogenase / enoyl-CoA hydratase / 3-hydroxybutyryl-CoA epimerase: X907_2246.
Step 19: (S)-3-Hydroxyoctanoyl-CoA <=> 3-Oxooctanoyl-CoA. (S)-3-Hydroxyoctanoyl-CoA + NAD+ <=> 3-Oxooctanoyl-CoA + NADH + H+ (R04745, EC 1.1.1.35). Catalysed by 3-hydroxyacyl-CoA dehydrogenase / enoyl-CoA hydratase / 3-hydroxybutyryl-CoA epimerase: X907_2246.
Step 20: 3-Oxooctanoyl-CoA <=> Hexanoyl-CoA + Acetyl-CoA. Hexanoyl-CoA + Acetyl-CoA <=> CoA + 3-Oxooctanoyl-CoA (R04747, EC 2.3.1.16). Catalysed by acetyl-CoA acyltransferase: X907_0700, X907_1232.
Step 21: Hexanoyl-CoA => trans-Hex-2-enoyl-CoA. Hexanoyl-CoA + FAD <=> trans-Hex-2-enoyl-CoA + FADH2 (R04751, EC 1.3.8.7, 1.3.8.8, 1.3.99.-). Catalysed by acyl-CoA dehydrogenase: X907_0026, X907_0940; long-chain-acyl-CoA dehydrogenase: X907_2250; acyl-CoA dehydrogenase: X907_2588.
Step 22: trans-Hex-2-enoyl-CoA <=> (S)-Hydroxyhexanoyl-CoA. (S)-Hydroxyhexanoyl-CoA <=> trans-Hex-2-enoyl-CoA + H2O (R04749, EC 4.2.1.17). Catalysed by enoyl-CoA hydratase: X907_0612; 3-hydroxyacyl-CoA dehydrogenase / enoyl-CoA hydratase / 3-hydroxybutyryl-CoA epimerase: X907_2246.
Step 23: (S)-Hydroxyhexanoyl-CoA <=> 3-Oxohexanoyl-CoA. (S)-Hydroxyhexanoyl-CoA + NAD+ <=> 3-Oxohexanoyl-CoA + NADH + H+ (R04748, EC 1.1.1.35). Catalysed by 3-hydroxyacyl-CoA dehydrogenase / enoyl-CoA hydratase / 3-hydroxybutyryl-CoA epimerase: X907_2246.
Step 24: 3-Oxohexanoyl-CoA <=> Butanoyl-CoA + Acetyl-CoA. Acetyl-CoA + Butanoyl-CoA <=> CoA + 3-Oxohexanoyl-CoA (R01177, EC 2.3.1.16, 2.3.1.9). Catalysed by acetyl-CoA C-acetyltransferase: X907_0700, X907_1240, X907_1241, X907_2247, X907_2368; acetyl-CoA acyltransferase: X907_0700, X907_1232.
Step 25: Butanoyl-CoA => Crotonoyl-CoA. Butanoyl-CoA + FAD <=> FADH2 + Crotonoyl-CoA (R01175, EC 1.3.8.7, 1.3.99.-). Catalysed by acyl-CoA dehydrogenase: X907_0026, X907_0940; acyl-CoA dehydrogenase: X907_2588.
Step 26: Crotonoyl-CoA <=> (S)-3-Hydroxybutanoyl-CoA. (S)-3-Hydroxybutanoyl-CoA <=> Crotonoyl-CoA + H2O (R03026, EC 4.2.1.17). Catalysed by enoyl-CoA hydratase: X907_0612; 3-hydroxyacyl-CoA dehydrogenase / enoyl-CoA hydratase / 3-hydroxybutyryl-CoA epimerase: X907_2246.
Step 27: (S)-3-Hydroxybutanoyl-CoA <=> Acetoacetyl-CoA. (S)-3-Hydroxybutanoyl-CoA + NAD+ <=> Acetoacetyl-CoA + NADH + H+ (R01975, EC 1.1.1.35). Catalysed by 3-hydroxyacyl-CoA dehydrogenase / enoyl-CoA hydratase / 3-hydroxybutyryl-CoA epimerase: X907_2246.
Step 28: Acetoacetyl-CoA <=> Acetyl-CoA. 2 Acetyl-CoA <=> CoA + Acetoacetyl-CoA (R00238, EC 2.3.1.16, 2.3.1.9). Catalysed by acetyl-CoA C-acetyltransferase: X907_0700, X907_1240, X907_1241, X907_2247, X907_2368; acetyl-CoA acyltransferase: X907_0700, X907_1232.

Further reactions
Hexadecanoic acid <=> Palmitoyl-CoA. ATP + Hexadecanoic acid + CoA <=> AMP + Palmitoyl-CoA + Diphosphate (R01280, EC 6.2.1.3). Catalysed by long-chain-fatty-acid---CoA ligase: X907_0624.
(S)-3-Hydroxybutanoyl-CoA <=> (R)-3-Hydroxybutanoyl-CoA (R03276, EC 5.1.2.3). Catalysed by 3-hydroxyacyl-CoA dehydrogenase / enoyl-CoA hydratase / 3-hydroxybutyryl-CoA epimerase: X907_2246.
Glutaryl-CoA => Crotonoyl-CoA. Glutaryl-CoA + FAD <=> FADH2 + Crotonoyl-CoA + CO2 (R02487, EC 1.3.8.6). Catalysed by glutaryl-CoA dehydrogenase: X907_0760, X907_2008.
Aldehyde <=> Fatty acid. Aldehyde + NAD+ + H2O <=> Fatty acid + NADH + H+ (R00631, EC 1.2.1.3). Catalysed by aldehyde dehydrogenase (NAD+): X907_1564.
Fatty acid => omega-Hydroxy fatty acid. Fatty acid + Oxygen + 2 Reduced rubredoxin + 2 H+ <=> omega-Hydroxy fatty acid + 2 Oxidized rubredoxin + H2O (R01347, EC 1.14.15.3). Catalysed by alkane 1-monooxygenase: X907_1562.
Oxidized rubredoxin => Reduced rubredoxin. 2 Reduced rubredoxin + NAD+ + H+ <=> 2 Oxidized rubredoxin + NADH (R02000, EC 1.18.1.3). Catalysed by 3-phenylpropionate/trans-cinnamate dioxygenase ferredoxin reductase component: X907_2626.
Reduced rubredoxin + Alkane => Primary alcohol + Oxidized rubredoxin. Alkane + 2 Reduced rubredoxin + Oxygen + 2 H+ <=> 2 Oxidized rubredoxin + Primary alcohol + H2O (R02281, EC 1.14.15.3). Catalysed by alkane 1-monooxygenase: X907_1562.

Modules complete in this genome
beta-Oxidation, acyl-CoA synthesis (M00086)
beta-Oxidation (M00087)
